A KEGG organism pathway
Organism: Cellulomonas chengniuliangii (Prokaryotes > Bacteria > Actinomycetota > Cellulomonas)
The steps and any description are KEGG's general ones. This genome's genes are matched to them by orthology.

## Reaction sequence 1
Step 1: Acetyl-CoA <=> Acetyl phosphate. Acetyl-CoA + Orthophosphate <=> CoA + Acetyl phosphate (R00230, EC 2.3.1.8). Catalysed by phosphate acetyltransferase: pta (NP064_13325).
Step 2: Acetyl phosphate <=> Acetate. ATP + Acetate <=> ADP + Acetyl phosphate (R00315, EC 2.7.2.1). Catalysed by acetate kinase: NP064_13330.

## Reaction sequence 2 (genes listed for only part of it)
Step 1: Acetyl-CoA => Pyruvate. Reaction R01196 or R10866. No gene is listed for this step.
Step 2: Pyruvate => Phosphoenolpyruvate. Reaction R00199 or R00206. No gene is listed for this step.
Step 3: Phosphoenolpyruvate => Oxaloacetate. Reaction R00345. No gene is listed for this step.
  Alternative to steps 2-3: Pyruvate => Oxaloacetate. ATP + Pyruvate + HCO3- <=> ADP + Orthophosphate + Oxaloacetate (R00344, EC 6.4.1.1). Catalysed by pyruvate carboxylase: NP064_08320.
Step 4: Oxaloacetate => (S)-Malate. (S)-Malate + NAD+ <=> Oxaloacetate + NADH + H+ (R00342, EC 1.1.1.37). Catalysed by malate dehydrogenase: NP064_00270, NP064_13170.
Step 5: (S)-Malate <=> Fumarate. (S)-Malate <=> Fumarate + H2O (R01082, EC 4.2.1.2). Catalysed by fumarate hydratase, class II: NP064_04265.
Step 6: Fumarate <=> Succinate. Quinone + Succinate <=> Hydroquinone + Fumarate (R02164, EC 1.3.5.1). Catalysed by succinate dehydrogenase flavoprotein subunit: NP064_02145, sdhA (NP064_04525), NP064_08000; succinate dehydrogenase iron-sulfur subunit: NP064_04520, NP064_07995; succinate dehydrogenase cytochrome b subunit: sdhC (NP064_04535), NP064_08005; succinate dehydrogenase membrane anchor subunit: sdhD (NP064_04530).
Step 7: Succinate => Succinyl-CoA. ATP + Succinate + CoA <=> ADP + Orthophosphate + Succinyl-CoA (R00405, EC 6.2.1.5). Catalysed by succinyl-CoA synthetase alpha subunit: sucD (NP064_13215); succinyl-CoA synthetase beta subunit: sucC (NP064_13220).
Step 8: Succinyl-CoA => 2-Oxoglutarate. Reaction R01197. No gene is listed for this step.
Step 9: 2-Oxoglutarate => Isocitrate. Isocitrate + NADP+ <=> 2-Oxoglutarate + CO2 + NADPH + H+ (R00267, EC 1.1.1.42). Catalysed by isocitrate dehydrogenase: NP064_13175.
Step 10: Isocitrate => cis-Aconitate. Isocitrate <=> cis-Aconitate + H2O (R01900, EC 4.2.1.3). Catalysed by aconitate hydratase A / 2-methylisocitrate dehydratase: NP064_08690.
Step 11: cis-Aconitate => Citrate. Citrate <=> cis-Aconitate + H2O (R01325, EC 4.2.1.3). Catalysed by aconitate hydratase A / 2-methylisocitrate dehydratase: NP064_08690.
Step 12: Citrate => (3S)-Citryl-CoA. Reaction R01322. No gene is listed for this step.
Step 13: (3S)-Citryl-CoA => Oxaloacetate + Acetyl-CoA. Reaction R00354. No gene is listed for this step.

## Further reactions
  Acetoacetyl-CoA => Acetyl-CoA. 2 Acetyl-CoA <=> CoA + Acetoacetyl-CoA (R00238, EC 2.3.1.9). Catalysed by acetyl-CoA C-acetyltransferase: NP064_01340, NP064_05060.
  10-Formyltetrahydrofolate => 5,10-Methenyltetrahydrofolate. 5,10-Methenyltetrahydrofolate + H2O <=> 10-Formyltetrahydrofolate + H+ (R01655, EC 3.5.4.9). Catalysed by methylenetetrahydrofolate dehydrogenase (NADP+) / methenyltetrahydrofolate cyclohydrolase: NP064_13105.
  5,10-Methenyltetrahydrofolate => 5,10-Methylenetetrahydrofolate. 5,10-Methylenetetrahydrofolate + NADP+ <=> 5,10-Methenyltetrahydrofolate + NADPH (R01220, EC 1.5.1.5). Catalysed by methylenetetrahydrofolate dehydrogenase (NADP+) / methenyltetrahydrofolate cyclohydrolase: NP064_13105.
  5,10-Methylenetetrahydrofolate => 5-Methyltetrahydrofolate. 5-Methyltetrahydrofolate + NAD+ <=> 5,10-Methylenetetrahydrofolate + NADH + H+ (R07168, EC 1.5.1.54). Catalysed by methylenetetrahydrofolate reductase (NADH): NP064_00350.
  Acetate => Acetyl-CoA. ATP + Acetate + CoA <=> AMP + Diphosphate + Acetyl-CoA (R00235, EC 6.2.1.1). Catalysed by acetyl-CoA synthetase: acs (NP064_10735), acs (NP064_14465).

Name of this pathway: Carbon fixation pathways in prokaryotes - Cellulomonas chengniuliangii
KEGG pathway cche00720
Class: Metabolism > Energy metabolism

Carbon fixation is an important pathway for autotrophs living in various environments. Plants and cyanobacteria fix CO2 as organic compounds using solar energy mainly by the reductive pentose phosphate cycle (also called Calvin cycle, Calvin-Benson cycle, or Calvin-Benson-Bassham cycle). There are, at least, five additional carbon fixation pathways known to exist in autotrophic bacteria and archaea, which differ in reducing compounds, energy source, and oxygen sensitivity of enzymes. (i) The reductive citric acid cycle (Arnon-Buchanan cycle) is found in microaerophiles and anaerobes, such as green sulfur bacteria. In one complete turn of this cycle, four molecules of CO2 are fixed by the enzymes that are sensitive to oxygen, resulting in the production of one molecule of oxaloacetate, which is itself an intermediate of the cycle. (ii) The reductive acetyl-CoA pathway (Wood-Ljungdahl pathway) is found in strictly anaerobic bacteria and archaea (Proteobacteria, Planctomycetes, Spirochaetes, and Euryarchaeota), some of which are methane-forming. A bifunctional enzyme, carbon monoxide dehydrogenase/acetyl-CoA synthase, catalyzes the reactions from CO2 to CO and from CO2 to a methyl group, and then to generate acetyl-CoA. (iii) The 3-hydroxypropionate bicycle is found in some green non-sulphur bacteria of the family Chloroflexaceae. In one complete turn of this bicycle, three molecules of bicarbonate are converted into one molecule of pyruvate. In addition, this bicycle provides the secondary benefit of useful intermediates for biosynthesis: acetyl-CoA, glyoxylate, and succinyl-CoA. (iv) The hydroxypropionate-hydroxybutyrate cycle is found in aerobic Crenarchaeota, Acidianus, Metallosphaera, and Sulfolobales. Some of the intermediates and the carboxylation reactions are the same as in the 3-hydroxypropionate bicycle. One complete turn of this cycle generates two molecules of acetyl-CoA, one of which is reutilized in the the cycle and the other is removed for cell material biosynthesis. (v) The dicarboxylate-hydroxybutyrate cycle was named after its intermediates: succinate (a kind of dicarboxylate) and hydroxybutyrate. This cycle has been found only in Ignicoccus hospitals, a strictly anaerobic hyperthermophilic archaea. Recent genome study suggests that this cycle may exist in Desulfurococcales (to which Ignicoccus belongs) and Thermoproteales (a taxon close to the origin of archaea). The first half of the cycle, from acetyl-CoA to succinate-CoA, corresponds to the reductive citric acid cycle and the latter half of the cycle, from succinate-CoA to two molecules of acetyl-CoA, corresponds to the hydroxypropionate-hydroxybutyrate cycle.

## Modules complete in this genome
  Phosphate acetyltransferase-acetate kinase pathway, acetyl-CoA => acetate (M00579)
